L-methionine biosynthesis via de novo pathway in Bipolaris oryzae ATCC 44560

Class: Amino-acid biosynthesis. Proteins placed by automatic annotation (unreviewed entries).

Sub-pathway: L-homoserine from L-aspartate
Step 2 of 3: aspartate-semialdehyde dehydrogenase (EC 1.2.1.11). Genes: COCMIDRAFT_88453 (W6ZDM2)
  L-aspartate 4-semialdehyde + phosphate + NADP(+) = 4-phospho-L-aspartate + NADPH + H(+) [RHEA:24284]
Step 3 of 3: homoserine dehydrogenase (EC 1.1.1.3). Genes: COCMIDRAFT_24948 (W6ZBL5)
  L-homoserine + NADP(+) = L-aspartate 4-semialdehyde + NADPH + H(+) [RHEA:15761]

Not placed at a step:
Other members. Genes: COCMIDRAFT_4059 (W6ZAA3)
